# Protein modification > targeting peptide maturation > mitochondrion > MPP mitochondrial signal peptidase heterodimer

Organism: Oryza brachyantha
Source: MapMan bin assignment (PLAZA 5.0)

Protein modification > targeting peptide maturation > mitochondrion > MPP mitochondrial signal peptidase heterodimer > subunit alpha (3):
OB01G54290, LOC102707164, LOC102699818

Protein modification > targeting peptide maturation > mitochondrion > MPP mitochondrial signal peptidase heterodimer > subunit beta (2):
OB01G37520 OB03G18510

Identifier: 18.11.2.2
Parent bin: Protein modification > targeting peptide maturation > mitochondrion
Child terms with annotated genes: Protein modification > targeting peptide maturation > mitochondrion > MPP mitochondrial signal peptidase heterodimer > subunit alpha (3); Protein modification > targeting peptide maturation > mitochondrion > MPP mitochondrial signal peptidase heterodimer > subunit beta (2)
